One subsystem of EMBL GEMs Prevotella corporis DSM 18810 JCM 8529, a genome-scale metabolic model of Prevotella corporis DSM 18810 JCM 8529: 3 reactions and 4 genes.
The model file names no subsystems; reactions are grouped by the subsystem or pathway that their identifiers have in BiGG, VMH, KEGG or MetaCyc, so a group may be only a fragment of its pathway.

reaction | equation | compartment | EC | gene rule | PMID
Fumarate reductase / succinate dehydrogenase (irreversible) (periplasmic, membrane potential dissipating) | Menaquinone 8 [cytosol] + Succinate [cytosol] + 2 H+ [periplasm] => Fumarate [cytosol] + 2 H+ [cytosol] + Menaquinol 8 [cytosol] | several | - | H515_RS0101620 and H515_RS0101625 and H515_RS0101630 | -
Isobutyryl-CoA mutase | Butanoyl-CoA <=> Isobutyryl-CoA | cytosol | 5.4.99.13 | - | -
Inositol 2-dehydrogenase | Myo-Inositol + NAD+ => H+ + NADH + 2-Inosose | cytosol | 1.1.1.18 | H515_RS0107085 | -

Genes: H515_RS0101620, H515_RS0101625, H515_RS0101630, H515_RS0107085

Subsystem: Central Metabolism